GMP biosynthesis in Helcobacillus massiliensis

Class: Purine metabolism. Proteins placed by automatic annotation (unreviewed entries).

Sub-pathway: GMP from XMP (L-Gln route)
Step 1 of 1: GMP synthase (glutamine-hydrolyzing) (EC 6.3.5.2). Genes: guaA (FHX50_001346, A0A839QRG5)
  XMP + L-glutamine + ATP + H2O = GMP + L-glutamate + AMP + diphosphate + 2 H(+) [RHEA:11680]
